Organism: Paenibacillus catalpae. Proteins placed by automatic annotation (unreviewed entries).

Sub-pathway: (S)-dihydroorotate from bicarbonate
Step 1 of 3: carbamoyl-phosphate synthase (glutamine-hydrolyzing) (EC 6.3.5.5); glutaminase (EC 3.5.1.2). Genes: carA (SAMN05216378_0589, A0A1I1TWI5)
  hydrogencarbonate + L-glutamine + 2 ATP + H2O = carbamoyl phosphate + L-glutamate + 2 ADP + phosphate + 2 H(+) [RHEA:18633]
  L-glutamine + H2O = L-glutamate + NH4(+) [RHEA:15889]
Step 1 of 3: carbamoyl-phosphate synthase (glutamine-hydrolyzing) (EC 6.3.5.5); carbamoyl-phosphate synthase (ammonia) (EC 6.3.4.16). Genes: carB (SAMN05216378_0590, A0A1I1TMU6)
  hydrogencarbonate + L-glutamine + 2 ATP + H2O = carbamoyl phosphate + L-glutamate + 2 ADP + phosphate + 2 H(+) [RHEA:18633]
  hydrogencarbonate + NH4(+) + 2 ATP = carbamoyl phosphate + 2 ADP + phosphate + 2 H(+) [RHEA:18029]
Step 2 of 3: aspartate carbamoyltransferase (EC 2.1.3.2). Genes: pyrB (SAMN05216378_0587, A0A1I1TN05)
  carbamoyl phosphate + L-aspartate = N-carbamoyl-L-aspartate + phosphate + H(+) [RHEA:20013]
Step 3 of 3: dihydroorotase (EC 3.5.2.3). Genes: pyrC (SAMN05216378_0588, A0A1I1TMQ0)
  (S)-dihydroorotate + H2O = N-carbamoyl-L-aspartate + H(+) [RHEA:24296]

Sub-pathway: orotate from (S)-dihydroorotate (quinone route)
Step 1 of 1: dihydroorotate dehydrogenase (quinone) (EC 1.3.5.2); dihydroorotate dehydrogenase (NAD(+)) (EC 1.3.1.14). Genes: pyrD (SAMN05216378_4614, A0A1I2F0W3)
  (S)-dihydroorotate + a quinone = orotate + a quinol [RHEA:30187]
  (S)-dihydroorotate + NAD(+) = orotate + NADH + H(+) [RHEA:13513]

Sub-pathway: UMP from orotate
Step 1 of 2: orotate phosphoribosyltransferase (EC 2.4.2.10). Genes: pyrE (SAMN05216378_0592, A0A1I1TMY7), pyrE (SAMN05216378_4934, A0A1I2FPF4)
  orotidine 5'-phosphate + diphosphate = orotate + 5-phospho-alpha-D-ribose 1-diphosphate [RHEA:10380]
Step 2 of 2: orotidine-5'-phosphate decarboxylase (EC 4.1.1.23). Genes: pyrF (SAMN05216378_0591, A0A1I1TU47)
  orotidine 5'-phosphate + H(+) = UMP + CO2 [RHEA:11596]

Pathway: UMP biosynthesis via de novo pathway (pyrimidine metabolism) in Paenibacillus catalpae.
